Organism: Scandinavium goeteborgense. Proteins placed by automatic annotation (unreviewed entries).

Member: 6-carboxytetrahydropterin synthase (EC 4.1.2.50). Genes: EC847_105173 (A0A4R6EIN1)
  7,8-dihydroneopterin 3'-triphosphate + H2O = 6-carboxy-5,6,7,8-tetrahydropterin + triphosphate + acetaldehyde + 2 H(+) [RHEA:27966]
Member: 7-carboxy-7-deazaguanine synthase (EC 4.3.99.3). Genes: queE (EC847_105174, A0A4R6EK29)
  6-carboxy-5,6,7,8-tetrahydropterin + H(+) = 7-carboxy-7-carbaguanine + NH4(+) [RHEA:27974]
Member: 7-cyano-7-deazaguanine synthase (EC 6.3.4.20). Genes: queC (EC847_11283, A0A4R6ECX7)
  7-carboxy-7-carbaguanine + NH4(+) + 2 ATP = 7-cyano-7-carbaguanine + 2 AMP + 2 diphosphate + 2 H(+) [RHEA:27982]

Pathway: 7-cyano-7-deazaguanine biosynthesis (purine metabolism) in Scandinavium goeteborgense.
